# Multi-process regulation > TOR (Target Of Rapamycin) signalling > TORC complex > regulatory component LST8

Organism: Spirodela polyrhiza
Source: MapMan bin assignment (MapMan store resource 545)

Genes assigned to this bin (1):
- spipo23g0017500

Identifier: 27.10.1.3
Parent bin: Multi-process regulation > TOR (Target Of Rapamycin) signalling > TORC complex
